Glutathione metabolism in Corynebacterium argentoratense DSM 44202
Subsystem of AGORA2 Corynebacterium argentoratense DSM 44202, a genome-scale metabolic model of Corynebacterium argentoratense DSM 44202, version 2.01. It holds 4 reactions and 5 genes.

reaction | equation | compartment | EC | gene rule | PMID
5GLUP5T1: (5-Glutamyl)-peptide:amino-acid 5-glutamyltransferase | L-3-Cyanoalanine + L-glutamate + H+ <=> gamma-Glutamyl-beta-cyanoalanine + H2O | cytosol | 2.3.2.2 | CARG_RS01175 | -
5GLUP5T2: (5-Glutamyl)-peptide:amino-acid 5-glutamyltransferase | L-3-Cyanoalanine + L-glutamate + 2 H+ => gamma-Glutamyl-3-aminopropiononitrile + CO2 + H2O | cytosol | 2.3.2.2 | CARG_RS01175 | -
AMPTASECG: Alanyl Aminopeptidase (Cys-Gly) | L-cysteinylglycine + H2O => L-cysteine + Glycine | cytosol | 3.4.11.1, 3.4.11.2, 3.4.11.23, 3.4.13.-, 3.4.13.18 | (map [CARG_RS05825] or map [CARG_RS01430]) or CARG_RS06690 or CARG_RS05135 or pepN [CARG_RS07435] | -
GGTA: Gamma-glutamyltransferase | L-cysteinylglycine + L-glutamate => Reduced glutathione + H2O | cytosol | 2.3.2.2 | CARG_RS01175 | -